Organism: Pedobacter yulinensis. Proteins placed by automatic annotation (unreviewed entries).

Member: 3-hydroxyacyl-CoA dehydrogenase (EC 1.1.1.35). Genes: C7T94_06515 (A0A2T3HPP9)
  a (3S)-3-hydroxyacyl-CoA + NAD(+) = a 3-oxoacyl-CoA + NADH + H(+) [RHEA:22432]

Pathway: fatty acid beta-oxidation (lipid metabolism) in Pedobacter yulinensis.
